# Lipid metabolism > sphingolipid biosynthesis > serine C-palmitoyltransferase complex > small regulatory subunit ssSPT

Organism: Lotus japonicus
Source: MapMan bin assignment (PLAZA 5.0)

Genes assigned to this bin (1):
- Lj4g0001345

Identifier: 5.4.1.3
Parent bin: Lipid metabolism > sphingolipid biosynthesis > serine C-palmitoyltransferase complex
